Pathway: DNA replication - Saccharopolyspora sp. ASAGF58
KEGG pathway sacg03030
Organism: Saccharopolyspora sp. ASAGF58 (Prokaryotes > Bacteria > Actinomycetota > Saccharopolyspora)
Projected from a reference pathway through KEGG orthologs, so not all of it need apply to this organism.
Class: Genetic Information Processing > Replication and repair

A complex network of interacting proteins and enzymes is required for DNA replication. Generally, DNA replication follows a multistep enzymatic pathway. At the DNA replication fork, a DNA helicase (DnaB or MCM complex) precedes the DNA synthetic machinery and unwinds the duplex parental DNA in cooperation with the SSB or RPA. On the leading strand, replication occurs continuously in a 5 to 3 direction, whereas on the lagging strand, DNA replication occurs discontinuously by synthesis and joining of short Okazaki fragments. In prokaryotes, the leading strand replication apparatus consists of a DNA polymerase (pol III core), a sliding clamp (beta), and a clamp loader (gamma delta complex). The DNA primase (DnaG) is needed to form RNA primers. Normally, during replication of the lagging-strand DNA template, an RNA primer is removed either by an RNase H or by the 5 to 3 exonuclease activity of DNA pol I, and the DNA ligase joins the Okazaki fragments. In eukaryotes, three DNA polymerases (alpha, delta, and epsilon) have been identified. DNA primase forms a permanent complex with DNA polymerase alpha. PCNA and RFC function as a clamp and a clamp loader. FEN 1 and RNase H1 remove the RNA from the Okazaki fragments and DNA ligase I joins the DNA.

Genes:
FDZ84_20855: DEDD exonuclease domain-containing protein [K02342; EC 2.7.7.7]
FDZ84_28425: 3'-5' exonuclease [K02342; EC 2.7.7.7]
FDZ84_29480: 3'-5' exonuclease [K02342; EC 2.7.7.7]
dnaE (FDZ84_07440): DNA polymerase III subunit alpha [K02337; EC 2.7.7.7]
FDZ84_13155: DNA polymerase III subunit gamma and tau [K02343; EC 2.7.7.7]
FDZ84_13725: DNA polymerase III subunit delta' [K02341; EC 2.7.7.7]
FDZ84_19000: DNA polymerase III subunit delta [K02340; EC 2.7.7.7]
FDZ84_11920: DNA polymerase III subunit beta [K02338; EC 2.7.7.7]
dnaB (FDZ84_11100): replicative DNA helicase [K02314; EC 5.6.2.3]
FDZ84_19465: DNA primase [K02316; EC 2.7.7.101]
FDZ84_11115: single-stranded DNA-binding protein [K03111]
ssb (FDZ84_18380): single-stranded DNA-binding protein [K03111]
rnhA (FDZ84_05935): ribonuclease HI [K03469; EC 3.1.26.4]
FDZ84_20415: bifunctional RNase H/acid phosphatase [K22316; EC 3.1.26.4, 3.1.3.73]
FDZ84_05220: ribonuclease HII [K03470; EC 3.1.26.4]
polA (FDZ84_22430): DNA polymerase I [K02335; EC 2.7.7.7]
ligA (FDZ84_05860): NAD-dependent DNA ligase LigA [K01972; EC 6.5.1.2]
